One subsystem of 70346.7 (emmamglass/ProbioticsAndWomensHealth), a genome-scale metabolic model of Acinetobacter variabilis: 3 reactions and 7 genes.
The model file names no subsystems; reactions are grouped by the subsystem or pathway that their identifiers have in BiGG, VMH, KEGG or MetaCyc, so a group may be only a fragment of its pathway.
The model names genes by KEGG entries, such as alw:FOB21_15790. These are probably homologs, not this organism's own genes.

reaction | equation | compartment | EC | gene rule | PMID
Hydroxymethylglutaryl Coenzyme A Lyase | HMG-CoA => Acetyl-CoA + Acetoacetate | cytosol | 4.1.3.4 | alw:FOB21_15790 | -
Succinyl-Coa:Acetoacetate Coa-Transferase | Acetoacetate + Succinyl-CoA <=> Succinate + Acetoacetyl-CoA | cytosol | 2.8.3.5 | asj:AsACE_CH00718 or alw:FOB21_15785 or alw:FOB21_15780 or bfv:C628_06315 or asj:AsACE_CH00717 | -
Acetoacetate Carboxy-Lyase (Acetone-Forming) | H+ + Acetoacetate => Acetone + CO2 | cytosol | 4.1.1.4 | toq:HCG51_14840 | -

Genes: asj:AsACE_CH00718, alw:FOB21_15785, alw:FOB21_15780, bfv:C628_06315, asj:AsACE_CH00717, alw:FOB21_15790, toq:HCG51_14840

Subsystem: Synthesis and degradation of ketone bodies